# X-linked congenital hemolytic anemia

Organism: Mus musculus
Source: Rat Genome Database disease ontology annotations
Evidence codes: ISO sequence orthology

A congenital hemolytic anemia characterized by mild congenital hemolytic anemia without morphologic red cell abnormalities that has material basis in hemizygous mutation in the ATP11C gene on chromosome Xq27.1.

Genes annotated directly (1):
- Atp11c (ATPase, class VI, type 11C): ISO from OMIM; ISO from ClinVar PMID:25741868

Identifier: DOID:0111846
Synonyms: ATP11C-RELATED CONDITION; HACXL
Parent terms: is a X-linked recessive disease; is a congenital hemolytic anemia
